Clusters of the STRING functional association network
Organism: Arachis hypogaea

Mixed, incl. Protein monoubiquitination, and Gag-polypeptide of LTR copia-type: A0A444WVL1, Ahy_B09g098746, Ahy_B03g067770, Ahy_B01g055730, Ahy_A09g042582, Ahy_A03g016266
Mixed, incl. Transcription factor VOZ1/VOZ2, and ELM2 domain: Ahy_B09g099487, Ahy_B04g068893, Ahy_B03g063153, Ahy_B02g059144, Ahy_A08g039726, Ahy_A06g028083
Mixed, incl. Protein of unknown function DUF1635, and Putative nucleotide-diphospho-sugar transferase At1g28695/At4g15970-like: Ahy_B06g084728, Ahy_B06g084791, Ahy_A10g046895, Ahy_A04g021503, Ahy_A02g008093
Mixed, incl. Methyltransferase FkbM, and Protein BPS1: Ahy_B04g072236, Ahy_B03g064232, Ahy_B02g061402, Ahy_A08g040747, Ahy_A03g010179
Mixed, incl. GET complex, and Positive regulation of flower development: Ahy_B10g104748, Ahy_B02g057301, Ahy_A09g046365, Ahy_A02g008002, Ahy_A02g009582
Mixed, incl. Protein ROH1-like, and Filament-like plant protein: Ahy_B10g105028, Ahy_B07g088018, Ahy_B03g061829, Ahy_B03g062176, Ahy_B03g064269, Ahy_B02g057583, Ahy_B01g053098, Ahy_A10g046852, Ahy_A08g037638, Ahy_A08g041123, Ahy_A07g034649, Ahy_A06g027692, Ahy_A05g024665, Ahy_A05g024710, Ahy_A03g010691, Ahy_A03g012718, Ahy_A03g014504, Ahy_A03g016679, Ahy_A01g003375
Mixed, incl. Protein ROH1-like, and Filament-like plant protein: Ahy_B10g105028, Ahy_B07g088018, Ahy_B03g062176, Ahy_B03g064269, Ahy_B02g057583, Ahy_B01g053098, Ahy_A10g046852, Ahy_A08g037638, Ahy_A08g041123, Ahy_A07g034649, Ahy_A03g010691, Ahy_A03g012718, Ahy_A03g016679, Ahy_A01g003375
Mixed, incl. C1 domain, and Protein BPS1: Ahy_B03g062176, Ahy_A10g046852, Ahy_A08g041123, Ahy_A03g012718, Ahy_A01g003375
Mixed, incl. Protein ROH1-like, and Filament-like plant protein: Ahy_B03g064269, Ahy_B02g057583, Ahy_B01g053098, Ahy_A08g037638, Ahy_A03g010691
Mixed, incl. Myelodysplasia-myeloid leukemia factor 1-interacting protein, and RPM1-interacting protein 4/NOI4: A0A444WSX4, Ahy_B10g104306, Ahy_A09g045154, Ahy_B09g097063, Ahy_B08g089137, Ahy_B07g088097, Ahy_B07g088149, Ahy_B03g068208, Ahy_B03g068522, Ahy_B02g060488, Ahy_B01g053998, Ahy_B01g056084, Ahy_B01g056138, Ahy_A09g041938, Ahy_A09g044078, Ahy_A08g038945, Ahy_A06g030401, Ahy_A03g014699, Ahy_A02g005372, Ahy_A02g006295, Ahy_A02g010029, Ahy_A01g000742, Ahy_A01g002669
Mixed, incl. Myelodysplasia-myeloid leukemia factor 1-interacting protein, and RPM1-interacting protein 4/NOI4: A0A444WSX4, Ahy_A09g045154, Ahy_B09g097063, Ahy_B08g089137, Ahy_B07g088149, Ahy_B03g068208, Ahy_B03g068522, Ahy_B02g060488, Ahy_B01g053998, Ahy_B01g056084, Ahy_A09g044078, Ahy_A03g014699, Ahy_A02g005372, Ahy_A02g006295, Ahy_A01g000742
Mixed, incl. Myelodysplasia-myeloid leukemia factor 1-interacting protein, and Putative DNA-binding (bihelical) motif predicted to be involved in chromosomal organisation: A0A444WSX4, Ahy_A09g045154, Ahy_B08g089137, Ahy_B02g060488, Ahy_A09g044078, Ahy_A02g006295
Mixed, incl. RPM1-interacting protein 4/NOI4, and Myelodysplasia-myeloid leukemia factor 1-interacting protein: Ahy_B07g088149, Ahy_B03g068208, Ahy_B03g068522, Ahy_B01g053998, Ahy_B01g056084, Ahy_A03g014699, Ahy_A01g000742
Mixed, incl. Uncharacterised protein family Ycf33, and THUMP domain: Ahy_B07g088097, Ahy_B01g056138, Ahy_A09g041938, Ahy_A06g030401, Ahy_A02g010029
Mixed, incl. Uncharacterised protein family Ycf33, and Cystatin: Ahy_B10g102855, Ahy_B06g082104, Ahy_B06g083601, Ahy_A06g028735, Ahy_A06g030195, Ahy_A01g000691
Mixed, incl. HSPRO1/HSPRO2, and Cytochrome c oxidase subunit VII: Ahy_B10g100833, Ahy_B10g100993, Ahy_B10g101941, Ahy_B10g102729, Ahy_B10g106230, Ahy_B10g106488, Ahy_B09g098901, Ahy_B09g099424, Ahy_B07g086648, Ahy_B07g086870, Ahy_B07g087278, Ahy_B07g087897, Ahy_B07g088365, Ahy_B07g088755, Ahy_B07g088873, Ahy_B06g080585, Ahy_B06g084276, Ahy_B06g085343, Ahy_B05g074545, Ahy_B04g069813, Ahy_B04g073405, Ahy_B03g068239, Ahy_B03g068562, Ahy_B03g068630, Ahy_B02g058683, Ahy_B01g052295, Ahy_B01g053439, Ahy_A10g048346, Ahy_A09g045764, Ahy_A09g045991, Ahy_A08g040029, Ahy_A07g031081, Ahy_A07g031217, Ahy_A07g031972, Ahy_A07g032696, Ahy_A07g032972, Ahy_A07g034818, Ahy_A06g027271, Ahy_A06g029258, Ahy_A06g030124, Ahy_A06g030207, Ahy_A05g022159, Ahy_A05g023427, Ahy_A04g017189, Ahy_A04g018564, Ahy_A04g019862, Ahy_A04g021459, Ahy_A04g021557, Ahy_A03g017005, Ahy_A02g008408, Ahy_A01g000361, Ahy_A01g004487
Mixed, incl. HSPRO1/HSPRO2, and Cytochrome c oxidase subunit VII: Ahy_B10g100833, Ahy_B10g100993, Ahy_B10g102729, Ahy_B10g106230, Ahy_B09g098901, Ahy_B09g099424, Ahy_B07g086870, Ahy_B07g087278, Ahy_B07g088365, Ahy_B07g088755, Ahy_B07g088873, Ahy_B06g084276, Ahy_B04g073405, Ahy_B03g068239, Ahy_B03g068562, Ahy_B03g068630, Ahy_B02g058683, Ahy_B01g052295, Ahy_B01g053439, Ahy_A08g040029, Ahy_A07g031081, Ahy_A07g031217, Ahy_A07g032696, Ahy_A07g032972, Ahy_A06g027271, Ahy_A06g029258, Ahy_A06g030124, Ahy_A05g022159, Ahy_A04g018564, Ahy_A04g019862, Ahy_A03g017005, Ahy_A02g008408, Ahy_A01g000361, Ahy_A01g004487
Mixed, incl. HSPRO1/HSPRO2, and Cytochrome c oxidase subunit VII: Ahy_B10g100833, Ahy_B10g100993, Ahy_B10g102729, Ahy_B10g106230, Ahy_B09g098901, Ahy_B09g099424, Ahy_B07g086870, Ahy_B07g087278, Ahy_B07g088365, Ahy_B07g088873, Ahy_B06g084276, Ahy_B04g073405, Ahy_B03g068630, Ahy_B02g058683, Ahy_B01g052295, Ahy_B01g053439, Ahy_A08g040029, Ahy_A07g031081, Ahy_A07g032696, Ahy_A07g032972, Ahy_A06g027271, Ahy_A06g029258, Ahy_A06g030124, Ahy_A05g022159, Ahy_A04g018564, Ahy_A04g019862, Ahy_A03g017005, Ahy_A02g008408, Ahy_A01g004487
Mixed, incl. Cytochrome c oxidase subunit VII, and HSPRO1/HSPRO2: Ahy_B10g100833, Ahy_B10g102729, Ahy_B10g106230, Ahy_B09g098901, Ahy_B09g099424, Ahy_B07g087278, Ahy_B07g088365, Ahy_B07g088873, Ahy_B03g068630, Ahy_B01g053439, Ahy_A07g031081, Ahy_A07g032696, Ahy_A07g032972, Ahy_A06g029258, Ahy_A06g030124, Ahy_A05g022159, Ahy_A03g017005, Ahy_A01g004487
Mixed, incl. Cytochrome c oxidase subunit VII, and HSPRO1/HSPRO2: Ahy_B10g100833, Ahy_B10g102729, Ahy_B09g098901, Ahy_B09g099424, Ahy_B07g087278, Ahy_B07g088365, Ahy_B03g068630, Ahy_B01g053439, Ahy_A07g031081, Ahy_A06g029258, Ahy_A06g030124, Ahy_A05g022159, Ahy_A01g004487
HSPRO1/HSPRO2, and Cytochrome c oxidase subunit VII: Ahy_B10g102729, Ahy_B07g087278, Ahy_B07g088365, Ahy_B01g053439, Ahy_A05g022159, Ahy_A01g004487
Mixed, incl. Cytochrome c oxidase subunit VII, and Non-specific lipid-transfer protein-like: Ahy_B09g098901, Ahy_B09g099424, Ahy_B03g068630, Ahy_A06g029258, Ahy_A06g030124
Mixed, incl. Cytochrome c oxidase subunit VII, and HSPRO1/HSPRO2: Ahy_B10g106230, Ahy_B07g088873, Ahy_A07g032696, Ahy_A07g032972, Ahy_A03g017005
Mixed, incl. UV radiation resistance protein/autophagy-related protein 14, and Peptidyl-lysine dimethylation: Ahy_B10g100993, Ahy_B07g086870, Ahy_A08g040029, Ahy_A06g027271, Ahy_A04g019862
Mixed, incl. HSPRO1/HSPRO2, and TLC ATP/ADP transporter: Ahy_B07g086648, Ahy_B07g087897, Ahy_B06g080585, Ahy_B06g085343, Ahy_B05g074545, Ahy_B04g069813, Ahy_A10g048346, Ahy_A09g045764, Ahy_A09g045991, Ahy_A07g031972, Ahy_A07g034818, Ahy_A06g030207, Ahy_A05g023427, Ahy_A04g017189, Ahy_A04g021459, Ahy_A04g021557
Mixed, incl. Hs1pro-1 N-terminus, and FAM192A/Fyv6, N-terminal: Ahy_B07g086648, Ahy_B07g087897, Ahy_B06g080585, Ahy_A09g045764, Ahy_A09g045991, Ahy_A07g031972, Ahy_A07g034818, Ahy_A04g017189, Ahy_A04g021459, Ahy_A04g021557
Mixed, incl. FAM192A/Fyv6, N-terminal, and Calcium sensing receptor, plant: Ahy_B06g080585, Ahy_A09g045991, Ahy_A07g031972, Ahy_A04g017189, Ahy_A04g021459
Mostly uncharacterized, incl. Early nodulin 93 ENOD93 protein, and Reticulon-like protein B17/18/21: Ahy_B10g100666, Ahy_B10g100665, Ahy_B10g104119, Ahy_B10g104212, Ahy_B10g106551, Ahy_B08g089367, Ahy_B08g092672, Ahy_B08g093442, Ahy_B08g094424, Ahy_B06g080248, Ahy_B06g080178, Ahy_B06g081479, Ahy_B06g081766, Ahy_B06g082127, Ahy_A06g025893, Ahy_B06g084674, Ahy_B06g085350, Ahy_B05g075238, Ahy_B04g068994, Ahy_B04g071581, Ahy_B04g072787, Ahy_B04g073760, Ahy_B03g061759, Ahy_B03g062032, Ahy_B03g062938, Ahy_B03g064015, Ahy_B03g064437, Ahy_B03g066782, Ahy_B03g068145, Ahy_B03g068378, Ahy_B03g068645, Ahy_B02g058007, Ahy_B02g060895, Ahy_A10g047036, Ahy_A10g047865, Ahy_A10g048694, Ahy_A10g048696, Ahy_A10g048812, Ahy_A08g038558, Ahy_A08g038557, Ahy_A07g031588, Ahy_A07g033376, Ahy_A06g026607, Ahy_A06g027674, Ahy_A06g027775, Ahy_A06g029497, Ahy_A04g018645, Ahy_A04g021597, Ahy_A03g014334, Ahy_A03g015208, Ahy_A03g017022, Ahy_A02g006785, Ahy_A02g006991, Ahy_A02g008205, Ahy_A02g008875, Ahy_A02g008903
Mostly uncharacterized, incl. Early nodulin 93 ENOD93 protein, and Cgr1-like: Ahy_B10g100666, Ahy_B10g100665, Ahy_B10g104119, Ahy_B10g106551, Ahy_B08g092672, Ahy_B08g094424, Ahy_B06g080248, Ahy_B06g080178, Ahy_B06g081766, Ahy_B06g082127, Ahy_A06g025893, Ahy_B06g084674, Ahy_B06g085350, Ahy_B05g075238, Ahy_B04g068994, Ahy_B04g071581, Ahy_B04g072787, Ahy_B03g061759, Ahy_B03g062032, Ahy_B03g062938, Ahy_B03g064015, Ahy_B03g064437, Ahy_B03g068145, Ahy_B03g068645, Ahy_B02g058007, Ahy_B02g060895, Ahy_A10g047036, Ahy_A10g048812, Ahy_A06g027674, Ahy_A06g027775, Ahy_A06g029497, Ahy_A04g018645, Ahy_A04g021597, Ahy_A03g014334, Ahy_A03g017022, Ahy_A02g006785, Ahy_A02g006991, Ahy_A02g008205, Ahy_A02g008903
Mostly uncharacterized, incl. Early nodulin 93 ENOD93 protein, and Cgr1-like: Ahy_B10g100666, Ahy_B10g100665, Ahy_B10g104119, Ahy_B08g094424, Ahy_B06g080248, Ahy_B06g080178, Ahy_B06g081766, Ahy_B06g082127, Ahy_A06g025893, Ahy_B06g084674, Ahy_B06g085350, Ahy_B05g075238, Ahy_B04g068994, Ahy_B04g071581, Ahy_B04g072787, Ahy_B03g061759, Ahy_B03g062938, Ahy_B03g064015, Ahy_B03g064437, Ahy_B03g068145, Ahy_B03g068645, Ahy_B02g058007, Ahy_B02g060895, Ahy_A10g047036, Ahy_A10g048812, Ahy_A06g027775, Ahy_A06g029497, Ahy_A04g018645, Ahy_A04g021597, Ahy_A03g014334, Ahy_A03g017022, Ahy_A02g006785, Ahy_A02g006991, Ahy_A02g008903
Mostly uncharacterized, incl. Early nodulin 93 ENOD93 protein, and Cgr1-like: Ahy_B10g100666, Ahy_B10g100665, Ahy_B08g094424, Ahy_B06g080248, Ahy_B06g081766, Ahy_B06g082127, Ahy_A06g025893, Ahy_B06g084674, Ahy_B06g085350, Ahy_B05g075238, Ahy_B04g068994, Ahy_B04g071581, Ahy_B04g072787, Ahy_B03g064015, Ahy_B03g068145, Ahy_B03g068645, Ahy_B02g060895, Ahy_A10g047036, Ahy_A10g048812, Ahy_A06g027775, Ahy_A06g029497, Ahy_A04g021597, Ahy_A03g014334, Ahy_A03g017022, Ahy_A02g006785, Ahy_A02g006991, Ahy_A02g008903
Mostly uncharacterized, incl. Cgr1-like, and CASC3/Barentsz eIF4AIII binding: Ahy_B10g100666, Ahy_B08g094424, Ahy_B06g080248, Ahy_B06g081766, Ahy_B06g082127, Ahy_B05g075238, Ahy_B04g068994, Ahy_B04g071581, Ahy_B04g072787, Ahy_B03g064015, Ahy_B03g068145, Ahy_B03g068645, Ahy_A10g048812, Ahy_A06g027775, Ahy_A06g029497, Ahy_A04g021597, Ahy_A03g014334, Ahy_A02g006991
Mostly uncharacterized, incl. Cgr1-like, and CASC3/Barentsz eIF4AIII binding: Ahy_B10g100666, Ahy_B06g080248, Ahy_B04g068994, Ahy_B04g072787, Ahy_B03g064015, Ahy_B03g068145, Ahy_B03g068645, Ahy_A10g048812, Ahy_A06g027775, Ahy_A06g029497, Ahy_A03g014334, Ahy_A02g006991
Mixed, incl. CASC3/Barentsz eIF4AIII binding, and Early nodulin 93 ENOD93 protein: Ahy_B10g100666, Ahy_B04g072787, Ahy_B03g068145, Ahy_A10g048812, Ahy_A03g014334, Ahy_A02g006991
Mixed, incl. Protein of unknown function DUF1138, and Protein of unknown function DUF3339: Ahy_B06g080248, Ahy_B04g068994, Ahy_B03g064015, Ahy_B03g068645, Ahy_A06g027775
Mixed, incl. Cgr1-like, and CSC1/OSCA1-like, cytosolic domain: Ahy_B08g094424, Ahy_B06g081766, Ahy_B06g082127, Ahy_B05g075238, Ahy_A04g021597
Mixed, incl. DNA binding protein S1FA, and Early nodulin 93 ENOD93 protein: Ahy_B10g100665, Ahy_A06g025893, Ahy_B02g060895, Ahy_A10g047036, Ahy_A02g006785
Mixed, incl. Filamin/ABP280 repeat, and UHRF1/2-like: Ahy_B10g104119, Ahy_B06g080178, Ahy_B03g061759, Ahy_B03g062938, Ahy_B03g064437, Ahy_B02g058007, Ahy_A04g018645
Mixed, incl. Reticulon-like protein B17/18/21, and Photosystem II PsbW, class 2: Ahy_B10g104212, Ahy_B08g089367, Ahy_B08g093442, Ahy_B04g073760, Ahy_B03g066782, Ahy_B03g068378, Ahy_A10g047865, Ahy_A10g048696, Ahy_A08g038558, Ahy_A08g038557, Ahy_A07g031588, Ahy_A06g026607, Ahy_A03g015208, Ahy_A02g008875
Mixed, incl. SNRNP25, ubiquitin-like domain, and Reticulon-like protein B17/18/21: Ahy_B08g089367, Ahy_B04g073760, Ahy_A08g038558, Ahy_A06g026607, Ahy_A03g015208
